# Alanine, aspartate and glutamate metabolism - Crocodylus porosus (Australian saltwater crocodile)
KEGG pathway cpoo00250
Organism: Crocodylus porosus (Australian saltwater crocodile) (Eukaryotes > Animals > Reptiles > Crocodylia)
The steps and any description are KEGG's general ones. This genome's genes are matched to them by orthology.
Class: Metabolism > Amino acid metabolism

[GABA (gamma-Aminobutyrate) shunt (module M00027, complete in this genome)]
Step 1: L-Glutamate => 4-Aminobutanoate. L-Glutamate <=> 4-Aminobutanoate + CO2 (R00261, EC 4.1.1.15). Catalysed by glutamate decarboxylase: GAD2 (109307773), GAD1 (109323193).
Step 2: 4-Aminobutanoate <=> Succinate semialdehyde. 4-Aminobutanoate + 2-Oxoglutarate <=> Succinate semialdehyde + L-Glutamate (R01648, EC 2.6.1.19). Catalysed by 4-aminobutyrate aminotransferase / (S)-3-amino-2-methylpropionate transaminase: ABAT (109313482).
Step 3: Succinate semialdehyde => Succinate. Succinate semialdehyde + NAD+ + H2O <=> Succinate + NADH + H+ (R00713, EC 1.2.1.24). Catalysed by succinate-semialdehyde dehydrogenase: ALDH5A1 (109316327).

[Further reactions]
* L-Glutamate <=> Ammonia + 2-Oxoglutarate. L-Glutamate + NAD+ + H2O <=> 2-Oxoglutarate + Ammonia + NADH + H+ (R00243, EC 1.4.1.3). Catalysed by glutamate dehydrogenase (NAD(P)+): 109310237, GLUD1 (109324151).
* L-Glutamate <=> Ammonia + 2-Oxoglutarate. L-Glutamate + NADP+ + H2O <=> 2-Oxoglutarate + Ammonia + NADPH + H+ (R00248, EC 1.4.1.3). Catalysed by glutamate dehydrogenase (NAD(P)+): 109310237, GLUD1.
* L-Glutamate => L-Glutamine. ATP + L-Glutamate + Ammonia <=> ADP + Orthophosphate + L-Glutamine (R00253, EC 6.3.1.2). Catalysed by glutamine synthetase: 109313836, GLUL (109307189).
* L-Glutamine => Ammonia + L-Glutamate. L-Glutamine + H2O <=> L-Glutamate + Ammonia (R00256, EC 3.5.1.2, 6.3.5.5). Catalysed by glutaminase: GLS (109322660); carbamoyl-phosphate synthase / aspartate carbamoyltransferase / dihydroorotase: CAD (109311574).
* Ammonia => Carbamoyl phosphate. 2 ATP + Ammonia + CO2 + H2O <=> 2 ADP + Orthophosphate + Carbamoyl phosphate (R00149, EC 6.3.4.16). Catalysed by carbamoyl-phosphate synthase (ammonia): CPS1 (109323109).
* L-Glutamine => Carbamoyl phosphate. 2 ATP + L-Glutamine + HCO3- + H2O <=> 2 ADP + Orthophosphate + L-Glutamate + Carbamoyl phosphate (R00575, EC 6.3.5.5). Catalysed by carbamoyl-phosphate synthase / aspartate carbamoyltransferase / dihydroorotase: CAD.
* 2-Oxoglutaramate => 2-Oxoglutarate. 2-Oxoglutaramate + H2O <=> 2-Oxoglutarate + Ammonia (R00269, EC 3.5.1.3). Catalysed by omega-amidase: NIT2 (109319365).
* L-Glutamine => D-Glucosamine 6-phosphate. L-Glutamine + D-Fructose 6-phosphate <=> L-Glutamate + D-Glucosamine 6-phosphate (R00768, EC 2.6.1.16). Catalysed by glutamine---fructose-6-phosphate transaminase (isomerizing): GFPT2 (109310134), GFPT1 (109317328).
* L-Glutamine => 5-Phosphoribosylamine. 5-Phosphoribosylamine + Diphosphate + L-Glutamate <=> L-Glutamine + 5-Phospho-alpha-D-ribose 1-diphosphate + H2O (R01072, EC 2.4.2.14). Catalysed by amidophosphoribosyltransferase: PPAT (109322080).
* (S)-1-Pyrroline-5-carboxylate <=> L-Glutamate. (S)-1-Pyrroline-5-carboxylate + NAD+ + 2 H2O <=> L-Glutamate + NADH + H+ (R00707, EC 1.2.1.88). Catalysed by 1-pyrroline-5-carboxylate dehydrogenase: ALDH4A1 (109314353).
* (S)-1-Pyrroline-5-carboxylate <=> L-Glutamate. (S)-1-Pyrroline-5-carboxylate + NADP+ + 2 H2O <=> L-Glutamate + NADPH + H+ (R00708, EC 1.2.1.88). Catalysed by 1-pyrroline-5-carboxylate dehydrogenase: ALDH4A1.
* Citrate => beta-Citryl-L-glutamate. ATP + Citrate + L-Glutamate <=> ADP + Orthophosphate + beta-Citryl-L-glutamate (R10677, EC 6.3.1.17). Catalysed by beta-citrylglutamate/N-acetylaspartylglutamate synthase: RIMKLB (109316234).
* L-Alanine <=> Pyruvate. L-Alanine + 2-Oxoglutarate <=> Pyruvate + L-Glutamate (R00258, EC 2.6.1.2). Catalysed by alanine transaminase: GPT2 (109310556).
* L-Alanine => Pyruvate. L-Alanine + Glyoxylate <=> Pyruvate + Glycine (R00369, EC 2.6.1.44). Catalysed by alanine-glyoxylate transaminase / (R)-3-amino-2-methylpropionate-pyruvate transaminase: AGXT2 (109307674); alanine-glyoxylate transaminase / serine-glyoxylate transaminase / serine-pyruvate transaminase: AGXT (109315367).
* 2-Oxosuccinamate => Oxaloacetate. 2-Oxosuccinamate + H2O <=> Oxaloacetate + Ammonia (R00348, EC 3.5.1.3). Catalysed by omega-amidase: NIT2.
* L-Aspartate <=> Oxaloacetate. L-Aspartate + 2-Oxoglutarate <=> Oxaloacetate + L-Glutamate (R00355, EC 2.6.1.1). Catalysed by aspartate aminotransferase, cytoplasmic: GOT1 (109323844); aspartate aminotransferase, mitochondrial: GOT2 (109310443).
* D-Aspartate => Oxaloacetate. D-Aspartate + H2O + Oxygen <=> Oxaloacetate + Ammonia + Hydrogen peroxide (R00359, EC 1.4.3.1). Catalysed by D-aspartate oxidase: DDO (109311932).
* L-Asparagine => L-Aspartate. L-Asparagine + H2O <=> L-Aspartate + Ammonia (R00485, EC 3.5.1.1). Catalysed by L-asparaginase / beta-aspartyl-peptidase: ASRGL1 (109311787).
* L-Aspartate => N-Acetyl-L-aspartate. Acetyl-CoA + L-Aspartate <=> CoA + N-Acetyl-L-aspartate (R00487, EC 2.3.1.17). Catalysed by aspartate N-acetyltransferase: ASPNAT (109322250).
* N-Acetyl-L-aspartate => L-Aspartate. N-Acetyl-L-aspartate + H2O <=> Acetate + L-Aspartate (R00488, EC 3.5.1.15). Catalysed by aspartoacylase: ASPA (109317202).
* L-Aspartate <=> L-Asparagine. ATP + L-Aspartate + L-Glutamine + H2O <=> AMP + Diphosphate + L-Asparagine + L-Glutamate (R00578, EC 6.3.5.4). Catalysed by asparagine synthase (glutamine-hydrolysing): ASNS (109309094).
* L-Aspartate => N6-(1,2-Dicarboxyethyl)-AMP. GTP + IMP + L-Aspartate <=> GDP + Orthophosphate + N6-(1,2-Dicarboxyethyl)-AMP (R01135, EC 6.3.4.4). Catalysed by adenylosuccinate synthase: ADSS1 (109320880), ADSS2 (109319928).
* N6-(1,2-Dicarboxyethyl)-AMP => Fumarate. N6-(1,2-Dicarboxyethyl)-AMP <=> Fumarate + AMP (R01083, EC 4.3.2.2). Catalysed by adenylosuccinate lyase: ADSL (109316709).
* L-Aspartate => N-Carbamoyl-L-aspartate. Carbamoyl phosphate + L-Aspartate <=> Orthophosphate + N-Carbamoyl-L-aspartate (R01397, EC 2.1.3.2). Catalysed by carbamoyl-phosphate synthase / aspartate carbamoyltransferase / dihydroorotase: CAD.
* L-Aspartate => N-(L-Arginino)succinate. ATP + L-Citrulline + L-Aspartate <=> AMP + Diphosphate + N-(L-Arginino)succinate (R01954, EC 6.3.4.5). Catalysed by argininosuccinate synthase: ASS1 (109313942).
* N-(L-Arginino)succinate => Fumarate. N-(L-Arginino)succinate <=> Fumarate + L-Arginine (R01086, EC 4.3.2.1). Catalysed by argininosuccinate lyase: ASL (109317062).
* N-Acetyl-L-aspartate => N-Acetylaspartylglutamate. ATP + N-Acetyl-L-aspartate + L-Glutamate <=> ADP + Orthophosphate + N-Acetylaspartylglutamate (R10678, EC 6.3.2.41). Catalysed by beta-citrylglutamate/N-acetylaspartylglutamate synthase: RIMKLB.
* N-Acetylaspartylglutamate => N-Acetyl-L-aspartate. N-Acetylaspartylglutamate + H2O <=> N-Acetyl-L-aspartate + L-Glutamate (R10687, EC 3.4.17.21). Catalysed by glutamate carboxypeptidase II (folate hydrolase 1): 109306785.
* N-Acetylaspartylglutamylglutamate => N-Acetylaspartylglutamate. N-Acetylaspartylglutamylglutamate + H2O <=> N-Acetylaspartylglutamate + L-Glutamate (R10688, EC 3.4.17.21). Catalysed by glutamate carboxypeptidase II (folate hydrolase 1): 109306785.

[Modules complete in this genome]
* GABA (gamma-Aminobutyrate) shunt (M00027)
